Glycerol degradation via glycerol kinase pathway in Lactococcus cremoris subsp. cremoris MG1363

Class: Polyol metabolism. Proteins placed by automatic annotation (unreviewed entries).

Sub-pathway: sn-glycerol 3-phosphate from glycerol
Step 1 of 1: glycerol kinase (EC 2.7.1.30). Genes: glpK (llmg_1099, A2RK83)
  glycerol + ATP = sn-glycerol 3-phosphate + ADP + H(+) [RHEA:21644]
